A KEGG organism pathway
Organism: Mycobacterium tuberculosis H37Rv (Prokaryotes > Bacteria > Actinomycetota > Mycobacterium)
The steps and any description are KEGG's general ones. This genome's genes are matched to them by orthology.

Reactions:
- Dolichyl phosphate D-mannose + [Protein]-L-serine <=> Dolichyl phosphate + G13027 (R07620, EC 2.4.1.109). Catalysed by dolichyl-phosphate-mannose-protein mannosyltransferase: RVBD_1002c.

This pathway is Other types of O-glycan biosynthesis - Mycobacterium tuberculosis H37Rv.
KEGG pathway mtv00514
Class: Metabolism > Glycan biosynthesis and metabolism
